MapMan bin: Protein modification > lipidation > glycophosphatidylinositol (GPI) anchor addition > GPI transamidase complex > component PIG-U
Species: Ceratophyllum demersum
Database: MapMan bin assignment (PLAZA 5.0)
Identifier: 18.3.4.2.4
Parent bin: Protein modification > lipidation > glycophosphatidylinositol (GPI) anchor addition > GPI transamidase complex

Genes assigned to this bin (1):
- CDE11G0531
